Glycolysis in Phocaeicola coprophilus DSM 18228 = JCM 13818

Class: Carbohydrate degradation. Proteins placed by automatic annotation (unreviewed entries).

Sub-pathway: D-glyceraldehyde 3-phosphate and glycerone phosphate from D-glucose
Step 2 of 4: glucose-6-phosphate isomerase (EC 5.3.1.9). Genes: pgi (BACCOPRO_00914, S0F600)
  alpha-D-glucose 6-phosphate = beta-D-fructose 6-phosphate [RHEA:11816]
Step 3 of 4: diphosphate--fructose-6-phosphate 1-phosphotransferase (EC 2.7.1.90). Genes: pfp (BACCOPRO_02933, S0FEC5)
  beta-D-fructose 6-phosphate + diphosphate = beta-D-fructose 1,6-bisphosphate + phosphate + H(+) [RHEA:13613]
Step 3 of 4: 6-phosphofructokinase (EC 2.7.1.11). Genes: pfkA (BACCOPRO_02441, S0F980), pfkA (BACCOPRO_02268, S0FAF9), pfkA (BACCOPRO_03167, S0FC29)
  beta-D-fructose 6-phosphate + ATP = beta-D-fructose 1,6-bisphosphate + ADP + H(+) [RHEA:16109]

Sub-pathway: D-glyceraldehyde 3-phosphate from glycerone phosphate
Step 1 of 1: triose-phosphate isomerase (EC 5.3.1.1). Genes: tpiA (BACCOPRO_02536, S0F9B1), tpiA (BACCOPRO_02535, S0FB43)
  D-glyceraldehyde 3-phosphate = dihydroxyacetone phosphate [RHEA:18585]

Sub-pathway: pyruvate from D-glyceraldehyde 3-phosphate
Step 2 of 5: phosphoglycerate kinase (EC 2.7.2.3). Genes: pgk (BACCOPRO_03186, S0FBK6)
  (2R)-3-phosphoglycerate + ATP = (2R)-3-phospho-glyceroyl phosphate + ADP [RHEA:14801]
Step 3 of 5: phosphoglycerate mutase (2,3-diphosphoglycerate-dependent) (EC 5.4.2.11); phosphoglycerate mutase (2,3-diphosphoglycerate-independent) (EC 5.4.2.12). Genes: gpmI (BACCOPRO_01931, S0FDB5)
  (2R)-2-phosphoglycerate = (2R)-3-phosphoglycerate [RHEA:15901]
Step 4 of 5: phosphopyruvate hydratase (EC 4.2.1.11). Genes: eno (BACCOPRO_00128, S0F411)
  (2R)-2-phosphoglycerate = phosphoenolpyruvate + H2O [RHEA:10164]
Step 5 of 5: pyruvate kinase (EC 2.7.1.40). Genes: pyk (BACCOPRO_02019, S0F839)
  pyruvate + ATP = phosphoenolpyruvate + ADP + H(+) [RHEA:18157]
